A KEGG organism pathway
Organism: Ostreococcus lucimarinus (Eukaryotes > Plants > Green algae > Mamiellophyceae)
Genes are placed on KEGG's reference pathway by orthology. The organism may not use every step.

## Reaction sequence 1
Step 1: UDP-glucose => UDP-glucuronate. UDP-glucose + H2O + 2 NAD+ <=> UDP-glucuronate + 2 NADH + 2 H+ (R00286, EC 1.1.1.22). Catalysed by UDPglucose 6-dehydrogenase: OSTLU_27143, OSTLU_29766.
Step 2: UDP-glucuronate <=> UDP-D-galacturonate (R01385, EC 5.1.3.6). Catalysed by UDP-glucuronate 4-epimerase: OSTLU_14357, OSTLU_18839.

## Reaction sequence 2 (genes listed for only part of it)
Step 1: D-Fructose 6-phosphate => D-Mannose 6-phosphate. D-Mannose 6-phosphate <=> D-Fructose 6-phosphate (R00772, EC 5.3.1.8). Catalysed by mannose-6-phosphate isomerase: OSTLU_3605.
Step 2: D-Mannose 6-phosphate <=> D-Mannose 1-phosphate (R01818, EC 5.4.2.8). Catalysed by phosphomannomutase: OSTLU_39943.
Step 3: D-Mannose 1-phosphate => GDP-mannose. Reaction R00885. No gene is listed for this step.
Step 4: GDP-mannose <=> GDP-L-galactose (R00889, EC 5.1.3.18). Catalysed by GDP-D-mannose 3', 5'-epimerase: OSTLU_18701.
Step 5: GDP-L-galactose => beta-L-Galactose 1-phosphate. GDP-L-galactose + D-Mannose 1-phosphate <=> beta-L-Galactose 1-phosphate + GDP-mannose (R07678, EC 2.7.7.69). Catalysed by GDP-L-galactose phosphorylase: OSTLU_3702.
Step 6: beta-L-Galactose 1-phosphate => L-Galactose. beta-L-Galactose 1-phosphate + H2O <=> L-Galactose + Orthophosphate (R07674, EC 3.1.3.93). Catalysed by inositol-phosphate phosphatase / L-galactose 1-phosphate phosphatase: OSTLU_38679; inositol-phosphate phosphatase / L-galactose 1-phosphate phosphatase / histidinol-phosphatase: OSTLU_31726.
Step 7: L-Galactose => L-Galactono-1,4-lactone. Reaction R07675. No gene is listed for this step.
Step 8: L-Galactono-1,4-lactone => Ascorbate. L-Galactono-1,4-lactone + 2 Ferricytochrome c <=> Ascorbate + 2 Ferrocytochrome c + 2 H+ (R00640, EC 1.3.2.3). Catalysed by L-galactono-1,4-lactone dehydrogenase: OSTLU_1854.

## Reaction sequence 3 (genes listed for only part of it)
Step 1: myo-Inositol => D-Glucuronate. Reaction R01184. No gene is listed for this step.
Step 2: D-Glucuronate <=> D-Glucuronate 1-phosphate. ATP + D-Glucuronate <=> ADP + D-Glucuronate 1-phosphate (R01476, EC 2.7.1.43). Catalysed by glucuronokinase: OSTLU_40817.
Step 3: D-Glucuronate 1-phosphate => UDP-glucuronate. UTP + D-Glucuronate 1-phosphate <=> Diphosphate + UDP-glucuronate (R01381, EC 2.7.7.64). Catalysed by UDP-sugar pyrophosphorylase: OSTLU_51241, OSTLU_52106.

## Further reactions
  D-Glucuronate <=> L-Gulonate. L-Gulonate + NADP+ <=> D-Glucuronate + NADPH + H+ (R01481, EC 1.1.1.2). Catalysed by alcohol dehydrogenase (NADP+): OSTLU_28670, OSTLU_5598.
  D-Glucuronolactone <=> D-Glucarate. D-Glucuronolactone + NAD+ + 2 H2O <=> D-Glucarate + NADH + H+ (R02957, EC 1.2.1.3). Catalysed by aldehyde dehydrogenase (NAD+): OSTLU_13873.
  2,5-Dioxopentanoate <=> 2-Oxoglutarate. 2,5-Dioxopentanoate + NADP+ + H2O <=> 2-Oxoglutarate + NADPH + H+ (R00264, EC 1.2.1.3). Catalysed by aldehyde dehydrogenase (NAD+): OSTLU_13873.
  Monodehydroascorbate => Ascorbate. NAD+ + 2 Ascorbate <=> NADH + 2 Monodehydroascorbate + H+ (R00095, EC 1.6.5.4). Catalysed by monodehydroascorbate reductase (NADH): OSTLU_15314.
  Ascorbate => Dehydroascorbate. Ascorbate + 2 Ferricytochrome c <=> Dehydroascorbate + 2 Ferrocytochrome c + 2 H+ (R07679, EC 1.3.2.3). Catalysed by L-galactono-1,4-lactone dehydrogenase: OSTLU_1854.
  Ascorbate => Monodehydroascorbate. 2 Ascorbate + Hydrogen peroxide <=> 2 Monodehydroascorbate + 2 H2O (R09540, EC 1.11.1.11). Catalysed by L-ascorbate peroxidase: OSTLU_6186, OSTLU_32890, OSTLU_93205.
  GDP-mannose <=> GDP-L-gulose (R07672, EC 5.1.3.18). Catalysed by GDP-D-mannose 3', 5'-epimerase: OSTLU_18701.
  GDP-L-gulose <=> GDP-L-galactose (R07673, EC 5.1.3.-). Catalysed by GDP-D-mannose 3', 5'-epimerase: OSTLU_18701.

The pathway described above: Ascorbate and aldarate metabolism - Ostreococcus lucimarinus
KEGG pathway olu00053
Class: Metabolism > Carbohydrate metabolism

## Modules complete in this genome
  UDP-GlcA/GalA biosynthesis, UDP-Glc => UDP-GlcA => UDP-GalA (M00999)
